Protein homeostasis > ubiquitin-proteasome system > ubiquitin-fold protein deconjugation > ubiquitin deconjugation > UBP deubiquitinase activities > deubiquitinase (UBP3-4)
Saccharum spontaneum, MapMan bin assignment (PLAZA 5.0)

Identifier: 19.2.3.1.1.2
Parent bin: Protein homeostasis > ubiquitin-proteasome system > ubiquitin-fold protein deconjugation > ubiquitin deconjugation > UBP deubiquitinase activities

Genes assigned to this bin (7):
Sspon.01G0004960-1A, Sspon.01G0004960-2B, Sspon.01G0004960-3D, Sspon.05G0010190-1A, Sspon.05G0010190-2B, Sspon.05G0010190-3C, Sspon.05G0010190-4D
